AGORA2 Bradyrhizobium japonicum WSM2793: Reactions with no subsystem
Organism: Bradyrhizobium japonicum WSM2793
24 reactions and 30 genes.

reaction | equation | compartment | EC | gene rule | PMID
ATPS4pp: ATP synthase (four protons for one ATP), periplasmatic | ADP [cytosol] + 4 proton [periplasm] + hydrogenphosphate [cytosol] -> ATP [cytosol] + Water [cytosol] + 3 proton [cytosol] | several | - | - | -
CYO1b: cytochrome-c oxidase (2 protons) | 2 Ferrocytochrome C + 2 proton + 0.5 O2 -> 2 Ferricytochrome c + Water | cytosol | 1.9.3.1 | A3AS_RS0128545 or (A3AS_RS0104240 or A3AS_RS0134345) or A3AS_RS0138420 or A3AS_RS0128540 or A3AS_RS0128550 or (A3AS_RS0104235 or A3AS_RS0134350) or A3AS_RS0128535 or A3AS_RS0138415 or A3AS_RS0138410 or A3AS_RS0138405 or (A3AS_RS0134385 or A3AS_RS0134355 or A3AS_RS0104215) | -
CYOO3pp: cytochrome-c oxidase (H+/e- = 2), periplasmatic | 2 Ferrocytochrome C [cytosol] + 6 proton [cytosol] + 0.5 O2 [cytosol] -> 2 Ferricytochrome c [cytosol] + Water [cytosol] + 4 proton [periplasm] | several | - | - | -
FDMO: FMNH2-dependent monooxygenase | Reduced FMN + Isethionic acid + O2 -> FMN + glycolaldehyde + Water + proton + Sulfite | cytosol | 1.14.14.5 | A3AS_RS0115000 or A3AS_RS0107395 or A3AS_RS0122265 | -
FDMO2: FMNH2-dependent monooxygenase (methanesulfonate) | Reduced FMN + methanesulfonate + O2 -> formaldehyde + FMN + Water + proton + Sulfite | cytosol | 1.14.14.34, 1.14.14.5, 1.14.14. | A3AS_RS0107395 or A3AS_RS0115000 or A3AS_RS0122265 | -
FDMO3: FMNH2-dependent monooxygenase (ethanesulfonate) | ethanesulfonate + Reduced FMN + O2 -> Acetaldehyde + FMN + Water + proton + Sulfite | cytosol | - | A3AS_RS0122265 or A3AS_RS0115000 or A3AS_RS0107395 | -
FDMO4: FMNH2-dependent monooxygenase (butanesulfonate) | butanesulfonate + Reduced FMN + O2 -> Butanal + FMN + Water + proton + Sulfite | cytosol | 1.14.14.5 | A3AS_RS0115000 or A3AS_RS0107395 or A3AS_RS0122265 | -
FDMO5: FMN-dependent monooxygenase (hexanesulfonate) | Reduced FMN + hexanesulfonate + O2 -> FMN + Water + proton + hexanal + Sulfite | cytosol | - | A3AS_RS0115000 or A3AS_RS0107395 or A3AS_RS0122265 | -
FDMO6: FMNH2-dependent monooxygenase (sulfoacetate) | Reduced FMN + O2 + sulfoacetate -> FMN + glyoxylate + Water + proton + Sulfite | cytosol | - | A3AS_RS0122265 or A3AS_RS0107395 or A3AS_RS0115000 | -
FRDO: frdo | Reduced ferredoxin + Nicotinamide adenine dinucleotide phosphate -> Oxidized ferredoxin + proton + Nicotinamide adenine dinucleotide phosphate - reduced | cytosol | 1.18.1.2 | (A3AS_RS0128825 or A3AS_RS0104620) or A3AS_RS0134835 | -
HYD1pp: hydrogenase (ubiquinone-8: 2 protons), periplasmatic | Hydrogen [cytosol] + 2 proton [cytosol] + Ubiquinone-8 [cytosol] -> 2 proton [periplasm] + Ubiquinol-8 [cytosol] | several | - | - | -
HYD3: Hydrogenase (Demethylmenaquinone-8: 2 protons) | 2-Demethylmenaquinone 8 + Hydrogen -> 2-Demethylmenaquinol 8 | cytosol | 1.12.99.6 | A3AS_RS0121580 and A3AS_RS0121575 | -
NADH5: NADH dehydrogenase (ubiquinone-8 ) | proton + Nicotinamide adenine dinucleotide - reduced + Ubiquinone-8 -> Nicotinamide adenine dinucleotide + Ubiquinol-8 | cytosol | 1.6.5.3 | A3AS_RS0107225 or A3AS_RS0106880 or A3AS_RS0126215 or A3AS_RS0121795 | -
NADH6pp: NADH dehydrogenase (ubiquinone-8 & 3.5 protons), periplasmatic | 4.5 proton [cytosol] + Nicotinamide adenine dinucleotide - reduced [cytosol] + Ubiquinone-8 [cytosol] -> 3.5 proton [periplasm] + Nicotinamide adenine dinucleotide [cytosol] + Ubiquinol-8 [cytosol] | several | - | - | -
NADH9: NADH dehydrogenase (demethylmenaquinone-8 & 0 protons) | 2-Demethylmenaquinone 8 + proton + Nicotinamide adenine dinucleotide - reduced -> 2-Demethylmenaquinol 8 + Nicotinamide adenine dinucleotide | cytosol | 1.6.5.3 | A3AS_RS0126215 or A3AS_RS0121795 or A3AS_RS0106880 or A3AS_RS0107225 | -
NO3rPuqpp: Respiratory nitrate reductase, periplasmic (Ubiquinol), periplasmatic | Nitrate [periplasm] + Ubiquinol-8 [cytosol] -> Water [periplasm] + Nitrite [periplasm] + Ubiquinone-8 [cytosol] | several | - | - | -
NTRIR2x: nitrite Reductase (NADH) | 5 proton + 3 Nicotinamide adenine dinucleotide - reduced + Nitrite -> 2 Water + 3 Nicotinamide adenine dinucleotide + Ammonium | cytosol | 1.7.1.15 | 1038866.3.6226_49.peg | -
NTRIR2y: Nitrite reductase (NADP) | 5 proton + 3 Nicotinamide adenine dinucleotide phosphate - reduced + Nitrite -> 2 Water + 3 Nicotinamide adenine dinucleotide phosphate + Ammonium | cytosol | 1.7.1.4 | 1038866.3.6226_49.peg | -
PQQDH: Pyrroloquinoline-quinone dehydrogenase | methanol + Pyrroloquinoline-quinone -> formaldehyde + Reduced pyrroloquinoline-quinone | cytosol | - | A3AS_RS0127415 or A3AS_RS0134375 | -
CYOmqpp: Cytochrome oxidase, proton pump (Menaquinol), periplasmatic | 4 proton [cytosol] + Menaquinol 8 [cytosol] + 0.5 O2 [cytosol] -> Water [cytosol] + 4 proton [periplasm] + Menaquinone 8 [cytosol] | several | - | - | -
HYD2pp: Hydrogenase (menaquinone8: 2 protons), periplasmatic | Hydrogen [cytosol] + 2 proton [cytosol] + Menaquinone 8 [cytosol] -> 2 proton [periplasm] + Menaquinol 8 [cytosol] | several | - | - | -
NO3rPmqpp: Respiratory nitrate reductase, periplasmic (Menaquinol), periplasmatic | Menaquinol 8 [cytosol] + Nitrate [periplasm] -> Water [periplasm] + Menaquinone 8 [cytosol] + Nitrite [periplasm] | several | - | - | -
NADH10: NADH dehydrogenase (menaquinone-8 & 0 protons) | proton + Menaquinone 8 + Nicotinamide adenine dinucleotide - reduced -> Menaquinol 8 + Nicotinamide adenine dinucleotide | cytosol | 1.6.5.3 | A3AS_RS0121795 or A3AS_RS0126215 or A3AS_RS0106880 or A3AS_RS0107225 | -
bio1 | 0.0079397 10-Formyltetrahydrofolate + 0.0079397 2-Demethylmenaquinone 8 + 0.0079397 5-Methyltetrahydrofolate + 0.0079397 acyl carrier protein + 0.0018061 Peptidoglycan polymer (n subunits) + 0.0079397 Adenosylcobalamin + 0.26756 L-alanine + 0.0079397 S-Adenosyl-L-methionine + 0.1934 L-arginine + 0.14833 L-asparagine + 0.14833 L-aspartate + 41.2914 ATP + 0.0079397 calcium(2+) + 0.0079397 Chloride + 0.0085871 cardiolipin (tetraoctadecanoyl, n-C18:0) + 0.0085871 cardiolipin (14-methyl-hexadecanoyl, anteiso-C17) + 0.0085871 cardiolipin (15-methyl-hexadecanoyl, iso-C17) + 0.0079397 Coenzyme A + 0.0079397 Co2+ + 0.025039 core oligosaccharide lipid A + 0.026124 CTP + 0.0079397 Cu2+ + 0.056954 L-cysteine + 0.0098074 dATP + 0.017062 dCTP + 0.017062 dGTP + DNA replication + 0.02504 dTDP-L-rhamnose + 0.0098074 dTTP + 0.0079397 Flavin adenine dinucleotide oxidized + 0.0079397 Fe2+ + 0.0079397 Fe3+ + 0.261 L-glutamine + 0.261 L-glutamate + 0.40933 Glycine + 0.0079397 Reduced glutathione + 0.042403 GTP + 41.257 proton + 0.081948 L-histidine + 0.27043 L-isoleucine + 0.0079397 potassium + 0.02504 KDO(2)-lipid IV(A) with laurate + 0.34746 L-leucine + 0.3237 L-lysine + 0.1135 L-methionine + 0.0079397 magnesium + 0.0079397 Mn2+ + 0.0079397 Menaquinone 8 + 0.0079397 Nicotinamide adenine dinucleotide + 0.0079397 Nicotinamide adenine dinucleotide phosphate + 0.0085871 phosphatidylethanolamine (dioctadecanoyl, n-C18:0) + 0.0085871 Phosphatidylethanolamine (14-methyl-hexadecanoyl, anteiso-C17) + 0.0085871 Phosphatidylethanolamine (15-methyl-hexadecanoyl, iso-C17) + 0.0085871 Phosphatidylglycerol (dioctadecanoyl, n-C18:0) + 0.0085871 Phosphatidylglycerol (14-methyl-hexadecanoyl, anteiso-C17) + 0.0085871 Phosphatidylglycerol (15-methyl-hexadecanoyl, iso-C17) + 0.17619 L-phenylalanine + 0.0079397 Protoheme + 0.16103 L-proline + Protein biosynthesis + 0.0079397 Putrescine + 0.0079397 Pyridoxal 5-phosphate + 0.0079397 Ubiquinone-8 + 0.0079397 Riboflavin + RNA transcription + 0.21675 L-serine + 0.0079397 Siroheme + 0.0079397 sulfate + 0.0079397 Spermidine + 0.0079397 5,6,7,8-Tetrahydrofolate + 0.0079397 Thiamine diphosphate + 0.18684 L-threonine + 0.054496 L-tryptophan + 0.11104 L-tyrosine + 0.0018061 Undecaprenyl diphosphate + 0.028225 UTP + 0.30772 L-valine + 0.0079397 Zinc -> 0.0072242 Peptidoglycan polymer (n-1 subunits) + 41.257 ADP + 0.0079397 apoprotein + Produced biomass + 0.0079397 Cobinamide + 0.0079397 5,6-Dimethylbenzimidazole + 45.354 Water + 41.2491 hydrogenphosphate + 0.18489 Diphosphate | cytosol | - | - | -